Prephenate biosynthesis in Halobacillus faecis

Class: Metabolic intermediate biosynthesis. Proteins placed by automatic annotation (unreviewed entries).

Sub-pathway: prephenate from chorismate
Step 1 of 1: chorismate mutase (EC 5.4.99.5). Genes: aroH (HFA01_21810, A0A511WRY6)
  chorismate = prephenate [RHEA:13897]
